AGORA2 Streptococcus infantarius subsp infantarius CJ18: Folate metabolism
Organism: Streptococcus infantarius subsp infantarius CJ18
29 reactions and 31 genes.

1. 4-amino-4-deoxychorismate synthase (ADCS), EC 2.6.1.85
   chorismate + L-glutamine => 4-amino-4-deoxychorismate + L-glutamate  (cytosol)
   Genes: 1069533.5.1110_22.peg or 1069533.5.477_21.peg
   MetaNetX MNXR30623

2. 4-aminobenzoate synthase (ADCL), EC 4.1.3.38
   4-amino-4-deoxychorismate => 4-Aminobenzoate + H+ + Pyruvate  (cytosol)
   Genes: 1069533.5.1110_22.peg
   MetaNetX MNXR467

3. dihydropteroate synthase (DHPS), EC 2.5.1.15
   2-Amino-4-hydroxy-6-hydroxymethyl-7,8-dihydropteridine + 4-Aminobenzoate => Dihydropteroate + H2O  (cytosol)
   Genes: (SINF_RS05650 or WP_014334834.1) or WP_014334974.1
   MetaNetX MNXR1587

4. dihydrofolate synthase (DHFS), EC 6.3.2.12
   ATP + Dihydropteroate + L-glutamate => ADP + 7,8-Dihydrofolate + H+ + phosphate  (cytosol)
   Genes: 1069533.5.1109_11_19.peg or 1069533.5.1210_11_19.peg
   MetaNetX MNXR32670

5. dihydrofolate reductase (DHFOR2), EC 1.5.1.3
   7,8-Dihydrofolate + NADP+ <=> Folate + NADPH  (cytosol)
   Genes: I6H76_RS00170 [WP_006531276.1] or SINF_RS05765
   MetaNetX MNXR2269

6. Dihydrofolate Reductase (DHFR), EC 1.5.1.3
   7,8-Dihydrofolate + H+ + NADPH <=> NADP+ + 5,6,7,8-Tetrahydrofolate  (cytosol)
   Genes: 1069533.5.1128_12.peg
   Rhea 15012; KEGG R00939; MetaNetX MNXR97401

7. 5-Formyltetrahydrofolate:L-glutamate N-formiminotransferase (5MTHFGLUNFT)
   5-formyltetrahydrofolate(2-) + L-glutamate <=> H+ + N-Formyl-L-glutamate + 5,6,7,8-Tetrahydrofolate  (cytosol)
   Genes: fmt [WP_006531171.1] or SINF_RS02340

8. TetrahydrofolateL-glutamate gamma-ligase (ADP-forming) (FPGS_tm), EC 6.3.2.17
   ATP + L-glutamate + 5,6,7,8-Tetrahydrofolate => ADP + H+ + phosphate + Tetrahydrofolyl-[Glu](2)  (cytosol)
   Genes: 1069533.5.1109_11_19.peg or 1069533.5.1210_11_19.peg
   MetaNetX MNXR82872

9. Formate-Tetrahydrofolate Ligase (FTHFL), EC 6.3.2.17
   ATP + Formate + 5,6,7,8-Tetrahydrofolate => 10-Formyltetrahydrofolate + ADP + phosphate  (cytosol)
   Genes: WP_014334772.1 or SINF_RS05135
   MetaNetX MNXR2319

10. Folylpolyglutamate Synthetase (10Fthf) (FPGS7), EC 6.3.2.17
   10-Formyltetrahydrofolate + ATP + 4 L-glutamate => 10-formyltetrahydrofolate-[Glu](5) + ADP + 3 H2O + H+ + phosphate  (cytosol)
   Genes: (SINF_RS05660 or WP_014334911.1 or SINF_RS06165) and (SINF_RS05660 or WP_014334835.1 or SINF_RS06165)
   MetaNetX MNXR81305

11. Methenyltetrahydrofolate Cyclohydrolase (MTHFC), EC 3.5.4.9
   H2O + 5,10-Methenyltetrahydrofolate <=> 10-Formyltetrahydrofolate + H+  (cytosol)
   Genes: (SINF_RS05135 or WP_014334772.1) or (SINF_RS02890 and SINF_RS02890)
   Rhea 23703; KEGG R01655; MetaNetX MNXR101748

12. Glutamate formiminotransferase (EC 2.1.2.5) @ Glutamate formyltransferase (GLUFORT)
   5-Formiminotetrahydrofolate + L-glutamate <=> N-Formimidoyl-L-glutamate + H+ + 5,6,7,8-Tetrahydrofolate  (cytosol)
   Genes: SINF_RS02340 or fmt [WP_006531171.1]
   MetaNetX MNXR32839

13. Glycine Cleavage System (GLYCL), EC 2.1.2.10
   Glycine + NAD+ + 5,6,7,8-Tetrahydrofolate => CO2 + 5,10-Methylenetetrahydrofolate + NADH + Ammonium  (cytosol)
   Genes: WP_014334171.1 or SINF_RS00245
   MetaNetX MNXR83036

14. methylenetetrahydrofolate reductase NADPH2 (METFR), EC 1.5.1.20
   5-Methyltetrahydrofolate + NADP+ <=> 2 H+ + 5,10-Methylenetetrahydrofolate + NADPH  (cytosol)
   Genes: SINF_RS05990
   MetaNetX MNXR3645

15. Methylenetetrahydrofolate Dehydrogenase (NADP) (MTHFD), EC 1.5.1.5
   5,10-Methylenetetrahydrofolate + NADP+ <=> 5,10-Methenyltetrahydrofolate + NADPH  (cytosol)
   Genes: SINF_RS02890 and SINF_RS02890
   Rhea 22815; KEGG R01220; MetaNetX MNXR101749

16. aminomethyltransferase (FOMETR)
   5-formyltetrahydrofolate(2-) + H+ <=> H2O + 5,10-Methenyltetrahydrofolate  (cytosol)
   Genes: SINF_RS00245 or WP_014334171.1
   MetaNetX MNXR2272

17. rxn03005 (THFHL)
   N2-Formyl-N1-(5-phospho-D-ribosyl)glycinamide + 2 H+ + 5,6,7,8-Tetrahydrofolate <=> N1-(5-Phospho-D-ribosyl)glycinamide + H2O + 5,10-Methenyltetrahydrofolate  (cytosol)
   Genes: WP_014334171.1 or SINF_RS00245

18. dihydropteroate synthase (FOLD3), EC 2.5.1.15
   2-Amino-4-hydroxy-6-hydroxymethyl-7,8-dihydropteridine diphosphate + 4-Aminobenzoate => Dihydropteroate + Diphosphate  (cytosol)
   Genes: 1069533.5.1107.peg
   MetaNetX MNXR69004

19. alkaline phosphatase (Dihydroneopterin) (AKP1), EC 3.1.3.1
   7,8-dihydroneopterin 3-triphosphate(4-) + 3 H2O => Dihydroneopterin + 2 H+ + 3 phosphate  (cytosol)
   Genes: WP_014334919.1
   MetaNetX MNXR603

20. dihydroneopterin aldolase (DHNPA), EC 4.1.2.25
   Dihydroneopterin => 2-Amino-4-hydroxy-6-hydroxymethyl-7,8-dihydropteridine + glycolaldehyde  (cytosol)
   Genes: 1069533.5.1106_7.peg
   MetaNetX MNXR1567

21. 2-amino-4-hydroxy-6-hydroxymethyldihydropteridine diphosphokinase (HPPK), EC 2.7.6.3
   2-Amino-4-hydroxy-6-hydroxymethyl-7,8-dihydropteridine + ATP => 2-Amino-4-hydroxy-6-hydroxymethyl-7,8-dihydropteridine diphosphate + AMP + H+  (cytosol)
   Genes: 1069533.5.1105.peg
   MetaNetX MNXR55638

22. Meso-diaminopimelate D-dehydrogenase (DAPMDH), EC 1.4.1.16
   meso-2,6-Diaminoheptanedioate + H2O + NADP+ <=> H+ + L-2-Amino-6-oxopimelate + NADPH + Ammonium  (cytosol)
   Genes: 1069533.5.1592.peg
   MetaNetX MNXR93769

23. Dihydroneopterin triphosphate pyrophosphatase (DNTPPA), EC 3.6.1.-
   7,8-dihydroneopterin 3-triphosphate(4-) + H2O => Dihydroneopterin monophosphate + H+ + Diphosphate  (cytosol)
   MetaNetX MNXR1717

24. Dihydroneopterin monophosphate dephosphorylase (DNMPPA), EC 3.6.1.-
   Dihydroneopterin monophosphate + H2O => Dihydroneopterin + phosphate  (cytosol)
   MetaNetX MNXR1716

25. 5-Formethyltetrahydrofolate Cyclo-Ligase (FTHFCL), EC 6.3.3.2
   5-formyltetrahydrofolate(2-) + ATP => ADP + 5,10-Methenyltetrahydrofolate + phosphate  (cytosol)
   Genes: (WP_015695770.1 or SINF_RS09465) or WP_014334570.1
   Rhea 10491; KEGG R02301; MetaNetX MNXR99668

26. GTP 7, 8-8, 9-Dihydrolase (r0120), EC 3.5.4.16
   GTP + H2O => Formamidopyrimidine nucleoside triphosphate  (cytosol)
   Genes: SINF_RS05655
   MetaNetX MNXR2834

27. Formamidopyrimidine Nucleoside Triphosphate 7, 8-8, 9-Dihydrolase (r0775), EC 3.5.4.16
   Formamidopyrimidine nucleoside triphosphate + H2O => 2,5-Diaminopyrimidine nucleoside triphosphate + Formate + H+  (cytosol)
   Genes: SINF_RS05655
   MetaNetX MNXR85297

28. GTP 7, 8-8, 9-Dihydrolase (r0777), EC 3.5.4.16
   2,5-Diaminopyrimidine nucleoside triphosphate => 2,5-Diamino-6-(5-triphosphoryl-3,4-trihydroxy-2-oxopentyl)- amino-4-oxopyrimidine  (cytosol)
   Genes: SINF_RS05655
   MetaNetX MNXR74388

29. 2-Amino-4-Hydroxy-6- (Erythro-1, 2, 3-Trihydroxypropyl) Dihydropteridine Triphosphate 7, 8-8, 9-Dihydrolase (r0708), EC 3.5.4.16
   7,8-dihydroneopterin 3-triphosphate(4-) + H2O => 2,5-Diamino-6-(5-triphosphoryl-3,4-trihydroxy-2-oxopentyl)- amino-4-oxopyrimidine  (cytosol)
   Genes: SINF_RS05655
   MetaNetX MNXR74304